Tricarboxylic acid cycle in Vicugna pacos

Class: Carbohydrate metabolism. Proteins placed by automatic annotation (unreviewed entries).

Sub-pathway: isocitrate from oxaloacetate
Step 1 of 2: citrate synthase (unknown stereospecificity) (EC 2.3.3.16); citrate (Si)-synthase (EC 2.3.3.1). Genes: LOC102544049 (A0A6I9IQQ2)
  oxaloacetate + acetyl-CoA + H2O = citrate + CoA + H(+) [RHEA:16845]
Step 2 of 2: aconitate hydratase (EC 4.2.1.3). Genes: ACO2 (A0A6I9ICP0)
  citrate = D-threo-isocitrate [RHEA:10336]

Sub-pathway: succinyl-CoA from 2-oxoglutarate (dehydrogenase route)
Step 1 of 1: dihydrolipoyllysine-residue succinyltransferase (EC 2.3.1.61). Genes: DLST (A0A6J3APG4)
  N(6)-[(R)-dihydrolipoyl]-L-lysyl-[protein] + succinyl-CoA = N(6)-[(R)-S(8)-succinyldihydrolipoyl]-L-lysyl-[protein] + CoA [RHEA:15213]

Sub-pathway: succinate from succinyl-CoA (ligase route)
Step 1 of 1: succinate--CoA ligase (ADP-forming) (EC 6.2.1.5). Genes: SUCLA2 (A0A6I9IDX2)
  succinate + ATP + CoA = succinyl-CoA + ADP + phosphate [RHEA:17661]

Sub-pathway: fumarate from succinate (eukaryal route)
Step 1 of 1: succinate dehydrogenase (EC 1.3.5.1). Genes: SDHA (A0A6J0B380)
  a quinone + succinate = fumarate + a quinol [RHEA:40523]
  (R)-malate + a quinone = enol-oxaloacetate + a quinol [RHEA:79827]
  (S)-malate + a quinone = enol-oxaloacetate + a quinol [RHEA:79831]
  a ubiquinone + succinate = a ubiquinol + fumarate [RHEA:13713]
Step 1 of 1: succinate dehydrogenase (EC 1.3.5.1). Genes: SDHB (A0A6I9HXR4)
  a quinone + succinate = fumarate + a quinol [RHEA:40523]
  (S)-malate + a quinone = enol-oxaloacetate + a quinol [RHEA:79831]
  (R)-malate + a quinone = enol-oxaloacetate + a quinol [RHEA:79827]
Step 1 of 1: succinate dehydrogenase (EC 1.3.5.1). Genes: SDHA (A0A6J0B4Q3)
  a quinone + succinate = fumarate + a quinol [RHEA:40523]
  (S)-malate + a quinone = enol-oxaloacetate + a quinol [RHEA:79831]
  (R)-malate + a quinone = enol-oxaloacetate + a quinol [RHEA:79827]
  a ubiquinone + succinate = a ubiquinol + fumarate [RHEA:13713]

Sub-pathway: (S)-malate from fumarate
Step 1 of 1: fumarate hydratase (EC 4.2.1.2). Genes: FH (A0A6I9I090)
  (S)-malate = fumarate + H2O [RHEA:12460]
